Organism: Rattus norvegicus (translated from human by orthology)

Regulation collected from pathway and interaction resources:
1. Ube2d3 acts on [this gene product] [ACSN, HINT, InnateDB; PMID 12820959, 15340381, 15668399, 18308511, 18997815, 29643511, 32747811]
2. Ube2l3 acts on [this gene product] [ACSN, HINT, InnateDB; PMID 12820959, 15340381, 15668399, 18308511, 18997815, 29643511]
3. A0A8I6G5T8 acts on [this gene product] [ACSN, Wang; PMID 12820959, 15340381, 15668399, 18308511, 18997815]
4. Ube2d1 acts on [this gene product] [ACSN, InnateDB; PMID 12820959, 15340381, 15668399, 18308511, 18997815]
5. Ube2s (Ubiquitin-conjugating enzyme E2 S) acts on [this gene product] [ACSN, Wang; PMID 12820959, 15340381, 15668399, 18308511, 18997815]
6. Rangap1 inhibits [this gene product] [SIGNOR; PMID 26304119]
7. Signalling regulators without a cited paper, each activates [this gene product]: Cdc14b, Fzr1 [Wang]
8. Signalling regulators without a cited paper, each acts on [this gene product]: Chek1 [HPRD, PhosphoSite, phosphoELM]
9. Dot1l represses transcription of [this gene product] [SIGNOR; PMID 32814769]
10. Foxp3 regulates transcription of [this gene product] [HTRIdb; PMID 20554955]
11. Myc (Myc proto-oncogene protein) represses transcription of [this gene product] [ReMap, SIGNOR, DoRothEA confidence D; PMID 32814769]
12. Binding partners, no direction known: Fbxo45 [HINT, Lit-BM-17; PMID 24992930, 29997255, 33961781, 19398581, 25143387]; Ywhab [DOMINO, HINT, IntAct, SPIKE; PMID 15324660, 17353931, 35271311, 17145710]; Ywhag [DOMINO, HINT, HPRD, IntAct, SPIKE; PMID 15324660, 17353931, 33961781, 35271311, 17145710]; Ywhaz [HINT, IntAct, SPIKE; PMID 15161933, 26496610, 35271311]

Target: Mycbp2
Identifier: A0A8I6A4L1